Lyases: other lyases (EC 4.99) in the metabolic network seed_Seed272560_3 of Burkholderia pseudomallei (strain K96243)

- sirohydrochlorin cobalt-lyase (rxn04045): Cobalt-sirohydrochlorin <=> 6 H(+) + sirohydrochlorin + Co(2+) [cytoplasm]. Genes: peg.3359. EC 4.99.1.3
- protoheme ferro-lyase (protoporphyrin-forming) (rxn00224): Protoporphyrin + Fe(2+) <=> heme b + 2 H(+) [cytoplasm]. Genes: peg.5540. EC 4.99.1.1
